# Carubv10017413m.g targets

Organism: Capsella rubella
Source: PlantRegMap
Method: promoter scan with the factor's binding motif, no further support

Genes with the motif in their promoter (258):
Carubv10021509m.g, Carubv10011662m.g, Carubv10023283m.g, Carubv10024623m.g, Carubv10006691m.g, Carubv10024211m.g, Carubv10015524m.g, Carubv10016578m.g, Carubv10005192m.g, Carubv10026291m.g, Carubv10025886m.g, Carubv10015025m.g, Carubv10010975m.g, Carubv10013192m.g, Carubv10017375m.g, Carubv10002059m.g, Carubv10010816m.g, Carubv10022225m.g, Carubv10021186m.g, Carubv10000625m.g, Carubv10014237m.g, Carubv10011589m.g, Carubv10005900m.g, Carubv10013345m.g, Carubv10023378m.g,
Carubv10018834m.g, Carubv10012909m.g, Carubv10008037m.g, Carubv10028414m.g, Carubv10015907m.g, Carubv10017480m.g, Carubv10007554m.g, Carubv10028334m.g, Carubv10001654m.g, Carubv10016398m.g, Carubv10004983m.g, Carubv10001097m.g, Carubv10025161m.g, Carubv10018159m.g, Carubv10000434m.g, Carubv10024899m.g, Carubv10018611m.g, Carubv10015405m.g, Carubv10021579m.g, Carubv10019735m.g, Carubv10008038m.g, Carubv10002664m.g, Carubv10011765m.g, Carubv10020240m.g, Carubv10004914m.g,
Carubv10017817m.g, Carubv10002839m.g, Carubv10005706m.g, Carubv10003224m.g, Carubv10023661m.g, Carubv10012331m.g, Carubv10011346m.g, Carubv10019764m.g, Carubv10027276m.g, Carubv10008654m.g, Carubv10022913m.g, Carubv10010200m.g, Carubv10014127m.g, Carubv10027337m.g, Carubv10010258m.g, Carubv10018157m.g, Carubv10021690m.g, Carubv10005671m.g, Carubv10000823m.g, Carubv10004680m.g, Carubv10021831m.g, Carubv10011027m.g, Carubv10013365m.g, Carubv10014880m.g, Carubv10016534m.g,
Carubv10010791m.g, Carubv10007596m.g, Carubv10023652m.g, Carubv10009742m.g, Carubv10016863m.g, Carubv10013933m.g, Carubv10027726m.g, Carubv10022564m.g, Carubv10000868m.g, Carubv10025950m.g, Carubv10016121m.g, Carubv10028629m.g, Carubv10023522m.g, Carubv10028159m.g, Carubv10008119m.g, Carubv10015666m.g, Carubv10006926m.g, Carubv10022084m.g, Carubv10016151m.g, Carubv10000819m.g, Carubv10000337m.g, Carubv10020045m.g, Carubv10011115m.g, Carubv10022816m.g, Carubv10024995m.g,
Carubv10023299m.g, Carubv10014923m.g, Carubv10025967m.g, Carubv10009589m.g, Carubv10022501m.g, Carubv10015142m.g, Carubv10026884m.g, Carubv10025669m.g, Carubv10012090m.g, Carubv10000921m.g, Carubv10018566m.g, Carubv10012277m.g, Carubv10012756m.g, Carubv10011901m.g, Carubv10002620m.g, Carubv10023699m.g, Carubv10015092m.g, Carubv10003945m.g, Carubv10021287m.g, Carubv10020684m.g, Carubv10023700m.g, Carubv10013985m.g, Carubv10012178m.g, Carubv10001134m.g, Carubv10003942m.g,
Carubv10026753m.g, Carubv10005798m.g, Carubv10028603m.g, Carubv10017244m.g, Carubv10010808m.g, Carubv10021012m.g, Carubv10001476m.g, Carubv10013068m.g, Carubv10028460m.g, Carubv10006025m.g, Carubv10001898m.g, Carubv10007910m.g, Carubv10008185m.g, Carubv10007537m.g, Carubv10002906m.g, Carubv10009083m.g, Carubv10000911m.g, Carubv10009003m.g, Carubv10004410m.g, Carubv10001224m.g, Carubv10021533m.g, Carubv10022836m.g, Carubv10020146m.g, Carubv10022154m.g, Carubv10006474m.g,
Carubv10009799m.g, Carubv10027185m.g, Carubv10015328m.g, Carubv10022027m.g, Carubv10022012m.g, Carubv10021673m.g, Carubv10019892m.g, Carubv10005016m.g, Carubv10000528m.g, Carubv10008394m.g, Carubv10002903m.g, Carubv10012719m.g, Carubv10021357m.g, Carubv10012711m.g, Carubv10013060m.g, Carubv10009691m.g, Carubv10019429m.g, Carubv10021468m.g, Carubv10009969m.g, Carubv10014943m.g, Carubv10009586m.g, Carubv10000255m.g, Carubv10017469m.g, Carubv10010775m.g, Carubv10009219m.g,
Carubv10012987m.g, Carubv10008351m.g, Carubv10021472m.g, Carubv10021922m.g, Carubv10026572m.g, Carubv10026650m.g, Carubv10002656m.g, Carubv10011289m.g, Carubv10028327m.g, Carubv10017337m.g, Carubv10025593m.g, Carubv10021981m.g, Carubv10005320m.g, Carubv10003944m.g, Carubv10024599m.g, Carubv10008780m.g, Carubv10008149m.g, Carubv10012248m.g, Carubv10026193m.g, Carubv10022587m.g, Carubv10008080m.g, Carubv10002837m.g, Carubv10004419m.g, Carubv10007789m.g, Carubv10018326m.g,
Carubv10016856m.g, Carubv10004230m.g, Carubv10026245m.g, Carubv10012107m.g, Carubv10007675m.g, Carubv10016265m.g, Carubv10007094m.g, Carubv10022844m.g, Carubv10008392m.g, Carubv10025371m.g, Carubv10011993m.g, Carubv10013944m.g, Carubv10015392m.g, Carubv10020810m.g, Carubv10017295m.g, Carubv10024027m.g, Carubv10005600m.g, Carubv10003943m.g, Carubv10026290m.g, Carubv10025588m.g, Carubv10020915m.g, Carubv10015230m.g, Carubv10004240m.g, Carubv10009002m.g, Carubv10006669m.g,
Carubv10027555m.g, Carubv10002920m.g, Carubv10021209m.g, Carubv10020027m.g, Carubv10021069m.g, Carubv10013151m.g, Carubv10009162m.g, Carubv10004004m.g, Carubv10003051m.g, Carubv10014268m.g, Carubv10009213m.g, Carubv10015473m.g, Carubv10020524m.g, Carubv10012332m.g, Carubv10011539m.g, Carubv10006918m.g, Carubv10023447m.g, Carubv10014448m.g, Carubv10026523m.g, Carubv10013811m.g, Carubv10004947m.g, Carubv10017388m.g, Carubv10016912m.g, Carubv10012025m.g, Carubv10008908m.g,
Carubv10021366m.g, Carubv10013158m.g, Carubv10023644m.g, Carubv10021802m.g, Carubv10012692m.g, Carubv10017786m.g, Carubv10008625m.g, Carubv10016335m.g
